Pathway: Fatty acid biosynthesis - Vitreoscilla sp. C1
KEGG pathway vit00061
Organism: Vitreoscilla sp. C1 (Prokaryotes > Bacteria > Betaproteobacteria > Vitreoscilla)
Projected from a reference pathway through KEGG orthologs, so not all of it need apply to this organism.
Class: Metabolism > Lipid metabolism

## Fatty acid biosynthesis, elongation (module M00083, complete in this genome)
Step 1: Acetyl-[acyl-carrier protein] + Malonyl-[acyl-carrier protein] => Acetoacetyl-[acp]. Acetyl-[acyl-carrier protein] + Malonyl-[acyl-carrier protein] <=> Acetoacetyl-[acp] + CO2 + Acyl-carrier protein (R04355, EC 2.3.1.179). Catalysed by 3-oxoacyl-[acyl-carrier-protein] synthase II: ADP71_22010.
Step 2: Acetoacetyl-[acp] <=> (3R)-3-Hydroxybutanoyl-[acyl-carrier protein]. (3R)-3-Hydroxybutanoyl-[acyl-carrier protein] + NADP+ <=> Acetoacetyl-[acp] + NADPH + H+ (R04533, EC 1.1.1.100). Catalysed by 3-oxoacyl-[acyl-carrier protein] reductase: ADP71_20540, ADP71_20720, ADP71_26070.
Step 3: (3R)-3-Hydroxybutanoyl-[acyl-carrier protein] <=> But-2-enoyl-[acyl-carrier protein]. (3R)-3-Hydroxybutanoyl-[acyl-carrier protein] <=> But-2-enoyl-[acyl-carrier protein] + H2O (R04428, EC 4.2.1.59). Catalysed by 3-hydroxyacyl-[acyl-carrier-protein] dehydratase: ADP71_00960.
Step 4: But-2-enoyl-[acyl-carrier protein] <=> Butyryl-[acp]. Butyryl-[acp] + NAD+ <=> But-2-enoyl-[acyl-carrier protein] + NADH + H+ (R04429, EC 1.3.1.9). Catalysed by enoyl-[acyl-carrier protein] reductase I: ADP71_12390. Alternatively: Butyryl-[acp] + NADP+ <=> But-2-enoyl-[acyl-carrier protein] + NADPH + H+ (R04430, EC 1.3.1.10). Catalysed by enoyl-[acyl-carrier protein] reductase I: ADP71_12390.
Step 5: Butyryl-[acp] + Malonyl-[acyl-carrier protein] => 3-Oxohexanoyl-[acp]. Butyryl-[acp] + Malonyl-[acyl-carrier protein] <=> 3-Oxohexanoyl-[acp] + CO2 + Acyl-carrier protein (R04952, EC 2.3.1.179). Catalysed by 3-oxoacyl-[acyl-carrier-protein] synthase II: ADP71_22010.
Step 6: 3-Oxohexanoyl-[acp] <=> (3R)-3-Hydroxyhexanoyl-[acyl-carrier protein]. (3R)-3-Hydroxyhexanoyl-[acyl-carrier protein] + NADP+ <=> 3-Oxohexanoyl-[acp] + NADPH + H+ (R04953, EC 1.1.1.100). Catalysed by 3-oxoacyl-[acyl-carrier protein] reductase: ADP71_20540, ADP71_20720, ADP71_26070.
Step 7: (3R)-3-Hydroxyhexanoyl-[acyl-carrier protein] <=> trans-Hex-2-enoyl-[acp]. (3R)-3-Hydroxyhexanoyl-[acyl-carrier protein] <=> trans-Hex-2-enoyl-[acp] + H2O (R04954, EC 4.2.1.59). Catalysed by 3-hydroxyacyl-[acyl-carrier-protein] dehydratase: ADP71_00960.
Step 8: trans-Hex-2-enoyl-[acp] <=> Hexanoyl-[acp]. Hexanoyl-[acp] + NAD+ <=> trans-Hex-2-enoyl-[acp] + NADH + H+ (R04955, EC 1.3.1.9). Catalysed by enoyl-[acyl-carrier protein] reductase I: ADP71_12390. Alternatively: Hexanoyl-[acp] + NADP+ <=> trans-Hex-2-enoyl-[acp] + NADPH + H+ (R04956, EC 1.3.1.10). Catalysed by enoyl-[acyl-carrier protein] reductase I: ADP71_12390.
Step 9: Hexanoyl-[acp] + Malonyl-[acyl-carrier protein] => 3-Oxooctanoyl-[acp]. Hexanoyl-[acp] + Malonyl-[acyl-carrier protein] <=> 3-Oxooctanoyl-[acp] + CO2 + Acyl-carrier protein (R04957, EC 2.3.1.179). Catalysed by 3-oxoacyl-[acyl-carrier-protein] synthase II: ADP71_22010.
Step 10: 3-Oxooctanoyl-[acp] <=> (3R)-3-Hydroxyoctanoyl-[acyl-carrier protein]. (3R)-3-Hydroxyoctanoyl-[acyl-carrier protein] + NADP+ <=> 3-Oxooctanoyl-[acp] + NADPH + H+ (R04536, EC 1.1.1.100). Catalysed by 3-oxoacyl-[acyl-carrier protein] reductase: ADP71_20540, ADP71_20720, ADP71_26070.
Step 11: (3R)-3-Hydroxyoctanoyl-[acyl-carrier protein] <=> trans-Oct-2-enoyl-[acp]. (3R)-3-Hydroxyoctanoyl-[acyl-carrier protein] <=> trans-Oct-2-enoyl-[acp] + H2O (R04537, EC 4.2.1.59). Catalysed by 3-hydroxyacyl-[acyl-carrier-protein] dehydratase: ADP71_00960.
Step 12: trans-Oct-2-enoyl-[acp] <=> Octanoyl-[acp]. Octanoyl-[acp] + NAD+ <=> trans-Oct-2-enoyl-[acp] + NADH + H+ (R04958, EC 1.3.1.9). Catalysed by enoyl-[acyl-carrier protein] reductase I: ADP71_12390. Alternatively: Octanoyl-[acp] + NADP+ <=> trans-Oct-2-enoyl-[acp] + NADPH + H+ (R04959, EC 1.3.1.10). Catalysed by enoyl-[acyl-carrier protein] reductase I: ADP71_12390.
Step 13: Octanoyl-[acp] + Malonyl-[acyl-carrier protein] => 3-Oxodecanoyl-[acp]. Octanoyl-[acp] + Malonyl-[acyl-carrier protein] <=> 3-Oxodecanoyl-[acp] + CO2 + Acyl-carrier protein (R04960, EC 2.3.1.179). Catalysed by 3-oxoacyl-[acyl-carrier-protein] synthase II: ADP71_22010.
Step 14: 3-Oxodecanoyl-[acp] <=> (3R)-3-Hydroxydecanoyl-[acyl-carrier protein]. (3R)-3-Hydroxydecanoyl-[acyl-carrier protein] + NADP+ <=> 3-Oxodecanoyl-[acp] + NADPH (R04534, EC 1.1.1.100). Catalysed by 3-oxoacyl-[acyl-carrier protein] reductase: ADP71_20540, ADP71_20720, ADP71_26070.
Step 15: (3R)-3-Hydroxydecanoyl-[acyl-carrier protein] <=> trans-Dec-2-enoyl-[acp]. (3R)-3-Hydroxydecanoyl-[acyl-carrier protein] <=> trans-Dec-2-enoyl-[acp] + H2O (R04535, EC 4.2.1.59). Catalysed by 3-hydroxyacyl-[acyl-carrier-protein] dehydratase: ADP71_00960.
Step 16: trans-Dec-2-enoyl-[acp] <=> Decanoyl-[acp]. Decanoyl-[acp] + NAD+ <=> trans-Dec-2-enoyl-[acp] + NADH + H+ (R04961, EC 1.3.1.9). Catalysed by enoyl-[acyl-carrier protein] reductase I: ADP71_12390. Alternatively: Decanoyl-[acp] + NADP+ <=> trans-Dec-2-enoyl-[acp] + NADPH + H+ (R04962, EC 1.3.1.10). Catalysed by enoyl-[acyl-carrier protein] reductase I: ADP71_12390.
Step 17: Decanoyl-[acp] + Malonyl-[acyl-carrier protein] => 3-Oxododecanoyl-[acp]. Decanoyl-[acp] + Malonyl-[acyl-carrier protein] <=> 3-Oxododecanoyl-[acp] + CO2 + Acyl-carrier protein (R04963, EC 2.3.1.179). Catalysed by 3-oxoacyl-[acyl-carrier-protein] synthase II: ADP71_22010.
Step 18: 3-Oxododecanoyl-[acp] <=> (3R)-3-Hydroxydodecanoyl-[acyl-carrier protein]. (3R)-3-Hydroxydodecanoyl-[acyl-carrier protein] + NADP+ <=> 3-Oxododecanoyl-[acp] + NADPH + H+ (R04964, EC 1.1.1.100). Catalysed by 3-oxoacyl-[acyl-carrier protein] reductase: ADP71_20540, ADP71_20720, ADP71_26070.
Step 19: (3R)-3-Hydroxydodecanoyl-[acyl-carrier protein] <=> trans-Dodec-2-enoyl-[acp]. (3R)-3-Hydroxydodecanoyl-[acyl-carrier protein] <=> trans-Dodec-2-enoyl-[acp] + H2O (R04965, EC 4.2.1.59). Catalysed by 3-hydroxyacyl-[acyl-carrier-protein] dehydratase: ADP71_00960.
Step 20: trans-Dodec-2-enoyl-[acp] <=> Dodecanoyl-[acyl-carrier protein]. Dodecanoyl-[acyl-carrier protein] + NAD+ <=> trans-Dodec-2-enoyl-[acp] + NADH + H+ (R04724, EC 1.3.1.9). Catalysed by enoyl-[acyl-carrier protein] reductase I: ADP71_12390. Alternatively: Dodecanoyl-[acyl-carrier protein] + NADP+ <=> trans-Dodec-2-enoyl-[acp] + NADPH + H+ (R04725, EC 1.3.1.10). Catalysed by enoyl-[acyl-carrier protein] reductase I: ADP71_12390.
Step 21: Dodecanoyl-[acyl-carrier protein] + Malonyl-[acyl-carrier protein] => 3-Oxotetradecanoyl-[acp]. Dodecanoyl-[acyl-carrier protein] + Malonyl-[acyl-carrier protein] <=> 3-Oxotetradecanoyl-[acp] + CO2 + Acyl-carrier protein (R04726, EC 2.3.1.179). Catalysed by 3-oxoacyl-[acyl-carrier-protein] synthase II: ADP71_22010.
Step 22: 3-Oxotetradecanoyl-[acp] <=> (3R)-3-Hydroxytetradecanoyl-[acyl-carrier protein]. (3R)-3-Hydroxytetradecanoyl-[acyl-carrier protein] + NADP+ <=> 3-Oxotetradecanoyl-[acp] + NADPH + H+ (R04566, EC 1.1.1.100). Catalysed by 3-oxoacyl-[acyl-carrier protein] reductase: ADP71_20540, ADP71_20720, ADP71_26070.
Step 23: (3R)-3-Hydroxytetradecanoyl-[acyl-carrier protein] <=> trans-Tetradec-2-enoyl-[acp]. (3R)-3-Hydroxytetradecanoyl-[acyl-carrier protein] <=> trans-Tetradec-2-enoyl-[acp] + H2O (R04568, EC 4.2.1.59). Catalysed by 3-hydroxyacyl-[acyl-carrier-protein] dehydratase: ADP71_00960.
Step 24: trans-Tetradec-2-enoyl-[acp] <=> Tetradecanoyl-[acp]. Tetradecanoyl-[acp] + NAD+ <=> trans-Tetradec-2-enoyl-[acp] + NADH + H+ (R04966, EC 1.3.1.9). Catalysed by enoyl-[acyl-carrier protein] reductase I: ADP71_12390. Alternatively: Tetradecanoyl-[acp] + NADP+ <=> trans-Tetradec-2-enoyl-[acp] + NADPH + H+ (R04967, EC 1.3.1.10). Catalysed by enoyl-[acyl-carrier protein] reductase I: ADP71_12390.
Step 25: Tetradecanoyl-[acp] + Malonyl-[acyl-carrier protein] => 3-Oxohexadecanoyl-[acp]. Tetradecanoyl-[acp] + Malonyl-[acyl-carrier protein] <=> 3-Oxohexadecanoyl-[acp] + CO2 + Acyl-carrier protein (R04968, EC 2.3.1.179). Catalysed by 3-oxoacyl-[acyl-carrier-protein] synthase II: ADP71_22010.
Step 26: 3-Oxohexadecanoyl-[acp] <=> (3R)-3-Hydroxypalmitoyl-[acyl-carrier protein]. (3R)-3-Hydroxypalmitoyl-[acyl-carrier protein] + NADP+ <=> 3-Oxohexadecanoyl-[acp] + NADPH + H+ (R04543, EC 1.1.1.100). Catalysed by 3-oxoacyl-[acyl-carrier protein] reductase: ADP71_20540, ADP71_20720, ADP71_26070.
Step 27: (3R)-3-Hydroxypalmitoyl-[acyl-carrier protein] <=> trans-Hexadec-2-enoyl-[acp]. (3R)-3-Hydroxypalmitoyl-[acyl-carrier protein] <=> trans-Hexadec-2-enoyl-[acp] + H2O (R04544, EC 4.2.1.59). Catalysed by 3-hydroxyacyl-[acyl-carrier-protein] dehydratase: ADP71_00960.
Step 28: trans-Hexadec-2-enoyl-[acp] <=> Hexadecanoyl-[acp]. Hexadecanoyl-[acp] + NAD+ <=> trans-Hexadec-2-enoyl-[acp] + NADH + H+ (R04969, EC 1.3.1.9). Catalysed by enoyl-[acyl-carrier protein] reductase I: ADP71_12390. Alternatively: Hexadecanoyl-[acp] + NADP+ <=> trans-Hexadec-2-enoyl-[acp] + NADPH + H+ (R04970, EC 1.3.1.10). Catalysed by enoyl-[acyl-carrier protein] reductase I: ADP71_12390.

## Fatty acid biosynthesis, initiation (module M00082, complete in this genome)
Step 1: Acetyl-CoA <=> Malonyl-CoA. ATP + Acetyl-CoA + HCO3- <=> ADP + Orthophosphate + Malonyl-CoA (R00742, EC 6.4.1.2). Catalysed by acetyl-CoA carboxylase, biotin carboxylase subunit: ADP71_16750; acetyl-CoA carboxylase carboxyl transferase subunit alpha: ADP71_07800; acetyl-CoA carboxylase carboxyl transferase subunit beta: ADP71_04930; acetyl-CoA carboxylase biotin carboxyl carrier protein: ADP71_16740.
Step 2: Malonyl-CoA => Malonyl-[acyl-carrier protein]. Malonyl-CoA + Acyl-carrier protein <=> CoA + Malonyl-[acyl-carrier protein] (R01626, EC 2.3.1.39). Catalysed by [acyl-carrier-protein] S-malonyltransferase: ADP71_20550.
Step 3: From the substrate of step 1: Acetyl-CoA => Acetyl-[acyl-carrier protein]. Reaction R01624. No gene is listed for this step.
Step 4: Acetyl-[acyl-carrier protein] + Malonyl-[acyl-carrier protein] => Acetoacetyl-[acp]. Reaction R04355 (ADP71_22010), as in step 1 of module M00083.
* Alternative to steps 3-4: Acetyl-CoA + Malonyl-[acyl-carrier protein] => Acetoacetyl-[acp]. Acetyl-CoA + Malonyl-[acyl-carrier protein] <=> Acetoacetyl-[acp] + CoA + CO2 (R10707, EC 2.3.1.180). Catalysed by 3-oxoacyl-[acyl-carrier-protein] synthase III: ADP71_12640, ADP71_20570.

## Further reactions
* Hexadecanoic acid => Palmitoyl-CoA. ATP + Hexadecanoic acid + CoA <=> AMP + Palmitoyl-CoA + Diphosphate (R01280, EC 6.2.1.3). Catalysed by long-chain-fatty-acid---CoA ligase: ADP71_03990.
* Acyl-[acyl-carrier protein] + Malonyl-[acyl-carrier protein] => 3-Oxoacyl-[acyl-carrier protein]. Acyl-[acyl-carrier protein] + Malonyl-[acyl-carrier protein] <=> 3-Oxoacyl-[acyl-carrier protein] + CO2 + Acyl-carrier protein (R02768, EC 2.3.1.179). Catalysed by 3-oxoacyl-[acyl-carrier-protein] synthase II: ADP71_22010.
* 3-Oxoacyl-[acyl-carrier protein] <=> (3R)-3-Hydroxyacyl-[acyl-carrier protein]. (3R)-3-Hydroxyacyl-[acyl-carrier protein] + NADP+ <=> 3-Oxoacyl-[acyl-carrier protein] + NADPH + H+ (R02767, EC 1.1.1.100). Catalysed by 3-oxoacyl-[acyl-carrier protein] reductase: ADP71_20540, ADP71_20720, ADP71_26070.
* (3R)-3-Hydroxyacyl-[acyl-carrier protein] <=> trans-2,3-Dehydroacyl-[acyl-carrier protein]. (3R)-3-Hydroxyacyl-[acyl-carrier protein] <=> trans-2,3-Dehydroacyl-[acyl-carrier protein] + H2O (R10208, EC 4.2.1.59). Catalysed by 3-hydroxyacyl-[acyl-carrier-protein] dehydratase: ADP71_00960.
* trans-2,3-Dehydroacyl-[acyl-carrier protein] <=> Acyl-[acyl-carrier protein]. Acyl-[acyl-carrier protein] + NAD+ <=> trans-2,3-Dehydroacyl-[acyl-carrier protein] + NADH + H+ (R01403, EC 1.3.1.9). Catalysed by enoyl-[acyl-carrier protein] reductase I: ADP71_12390.
* trans-2,3-Dehydroacyl-[acyl-carrier protein] <=> Acyl-[acyl-carrier protein]. Acyl-[acyl-carrier protein] + NADP+ <=> trans-2,3-Dehydroacyl-[acyl-carrier protein] + NADPH + H+ (R01404, EC 1.3.1.10). Catalysed by enoyl-[acyl-carrier protein] reductase I: ADP71_12390.
* Hexadecanoyl-[acp] + Malonyl-[acyl-carrier protein] => 3-Oxostearoyl-[acp]. Hexadecanoyl-[acp] + Malonyl-[acyl-carrier protein] <=> 3-Oxostearoyl-[acp] + Acyl-carrier protein + CO2 (R07762, EC 2.3.1.179). Catalysed by 3-oxoacyl-[acyl-carrier-protein] synthase II: ADP71_22010.
* 3-Oxostearoyl-[acp] <=> (3R)-3-Hydroxyoctadecanoyl-[acyl-carrier protein]. 3-Oxostearoyl-[acp] + NADPH + H+ <=> (3R)-3-Hydroxyoctadecanoyl-[acyl-carrier protein] + NADP+ (R07763, EC 1.1.1.100). Catalysed by 3-oxoacyl-[acyl-carrier protein] reductase: ADP71_20540, ADP71_20720, ADP71_26070.
* (3R)-3-Hydroxyoctadecanoyl-[acyl-carrier protein] <=> (2E)-Octadecenoyl-[acp]. (3R)-3-Hydroxyoctadecanoyl-[acyl-carrier protein] <=> (2E)-Octadecenoyl-[acp] + H2O (R07764, EC 2.3.1.-, 4.2.1.-). Catalysed by 3-hydroxyacyl-[acyl-carrier-protein] dehydratase: ADP71_00960.
* (2E)-Octadecenoyl-[acp] <=> Octadecanoyl-[acyl-carrier protein]. (2E)-Octadecenoyl-[acp] + NADH + H+ <=> Octadecanoyl-[acyl-carrier protein] + NAD+ (R07765, EC 1.3.1.9). Catalysed by enoyl-[acyl-carrier protein] reductase I: ADP71_12390.
* Long-chain fatty acid => Long-chain acyl-CoA. ATP + Long-chain fatty acid + CoA <=> AMP + Diphosphate + Long-chain acyl-CoA (R00390, EC 6.2.1.3). Catalysed by long-chain-fatty-acid---CoA ligase: ADP71_03990.

## Other genes on the map
* ADP71_22020: acyl carrier protein [K02078]

## Modules complete in this genome
* beta-Oxidation, acyl-CoA synthesis (M00086)
* Fatty acid biosynthesis, initiation (M00082)
* Fatty acid biosynthesis, elongation (M00083)
